Organism: Zoogloea oleivorans. Proteins placed by automatic annotation (unreviewed entries).

Sub-pathway: L-threonine from L-aspartate
Step 1 of 5: aspartate kinase (EC 2.7.2.4). Genes: ETQ85_12530 (A0A6C2CRF9)
  L-aspartate + ATP = 4-phospho-L-aspartate + ADP [RHEA:23776]
Step 2 of 5: aspartate-semialdehyde dehydrogenase (EC 1.2.1.11). Genes: asd (ETQ85_08275, A0A6C2D0Y6)
  L-aspartate 4-semialdehyde + phosphate + NADP(+) = 4-phospho-L-aspartate + NADPH + H(+) [RHEA:24284]
Step 4 of 5: homoserine kinase (EC 2.7.1.39). Genes: thrB (ETQ85_04825, A0A6C2D572)
  L-homoserine + ATP = O-phospho-L-homoserine + ADP + H(+) [RHEA:13985]
Step 5 of 5: threonine synthase (EC 4.2.3.1). Genes: ETQ85_20430 (A0A6C2CJ95)
  O-phospho-L-homoserine + H2O = L-threonine + phosphate [RHEA:10840]

Not placed at a step:
Other members. Genes: ETQ85_21865 (A0A6C2CJG2)

Pathway: L-threonine biosynthesis (amino-acid biosynthesis) in Zoogloea oleivorans.
